Phosphatidylethanolamine biosynthesis in Thermothelomyces thermophilus ATCC 42464

Class: Phospholipid metabolism. Proteins placed by automatic annotation (unreviewed entries).

Sub-pathway: phosphatidylethanolamine from CDP-diacylglycerol
Step 1 of 2: CDP-diacylglycerol--serine O-phosphatidyltransferase (EC 2.7.8.8). Genes: MYCTH_2309299 (G2QI50)
  a CDP-1,2-diacyl-sn-glycerol + L-serine = a 1,2-diacyl-sn-glycero-3-phospho-L-serine + CMP + H(+) [RHEA:16913]
Step 2 of 2: phosphatidylserine decarboxylase (EC 4.1.1.65). Genes: PSD2 (MYCTH_2300482, G2Q7C5), PSD1 (MYCTH_2302034, G2QAW9)
  a 1,2-diacyl-sn-glycero-3-phospho-L-serine + H(+) = a 1,2-diacyl-sn-glycero-3-phosphoethanolamine + CO2 [RHEA:20828]

Not placed at a step:
Other members. Genes: MYCTH_2302666 (G2Q848)
